Protoheme biosynthesis in Actinomadura physcomitrii

Class: Porphyrin-containing compound metabolism. Proteins placed by automatic annotation (unreviewed entries).

Member: coproporphyrinogen III oxidase (coproporphyrin-forming) (EC 1.3.3.15). Genes: hemG (F8568_023925, A0A6I4MCC3)
  coproporphyrinogen III + 3 O2 = coproporphyrin III + 3 H2O2 [RHEA:43436]
Member: coproporphyrin ferrochelatase (EC 4.99.1.9). Genes: cpfC (F8568_006490, A0A6I4MBJ8)
  Fe-coproporphyrin III + 2 H(+) = coproporphyrin III + Fe(2+) [RHEA:49572]
